A KEGG organism pathway
Organism: Flavonifractor plautii (Prokaryotes > Bacteria > Clostridia > Flavonifractor)
Derived from the reference map by orthology, which does not show that the pathway is active here.

Reactions:
* Cys-Gly => Glycine + L-Cysteine. Cys-Gly + H2O <=> L-Cysteine + Glycine (R00899, EC 3.4.13.-). Catalysed by dipeptidase D: A4U99_17775.
* R-S-Cysteinylglycine => S-Substituted L-cysteine + Glycine. R-S-Cysteinylglycine + H2O <=> S-Substituted L-cysteine + Glycine (R04951, EC 3.4.13.-). Catalysed by dipeptidase D: A4U99_17775.
* NADP+ => NADPH. Isocitrate + NADP+ <=> 2-Oxoglutarate + CO2 + NADPH + H+ (R00267, EC 1.1.1.42). Catalysed by isocitrate dehydrogenase: A4U99_02830.

This pathway is Glutathione metabolism - Flavonifractor plautii.
KEGG pathway fpla00480
Class: Metabolism > Metabolism of other amino acids
